Trehalose biosynthesis in Burkholderia cenocepacia J2315

Class: Glycan biosynthesis. Proteins placed by automatic annotation (unreviewed entries).

Member: alpha,alpha-trehalose-phosphate synthase (UDP-forming) (EC 2.4.1.15). Genes: otsA (BCAL2472, B4E738), otsA (BCAL1036, B4ECJ8), otsA (BCAM1573, B4EK36)
  D-glucose 6-phosphate + UDP-alpha-D-glucose = alpha,alpha-trehalose 6-phosphate + UDP + H(+) [RHEA:18889]
Member: trehalose-phosphatase (EC 3.1.3.12). Genes: otsB (BCAL1035, B4ECJ7)
  alpha,alpha-trehalose 6-phosphate + H2O = alpha,alpha-trehalose + phosphate [RHEA:23420]
